Amino sugar and nucleotide sugar metabolism - Parabacteroides merdae
KEGG pathway pmer00520
Organism: Parabacteroides merdae (Prokaryotes > Bacteria > Bacteroidota > Parabacteroides)
Projected from a reference pathway through KEGG orthologs, so not all of it need apply to this organism.
Class: Metabolism > Glycan biosynthesis and metabolism

GDP-Man biosynthesis, Fru-6P => GDP-Man (module M01000, complete in this genome):
1. D-Fructose 6-phosphate <=> D-Mannose 6-phosphate. D-Mannose 6-phosphate <=> D-Fructose 6-phosphate (R00772, EC 5.3.1.8). Catalysed by mannose-6-phosphate isomerase: manA (INE87_01382); mannose-1-phosphate guanylyltransferase / mannose-6-phosphate isomerase: manC1 (INE87_03939).
2. D-Mannose 6-phosphate <=> D-Mannose 1-phosphate (R01818, EC 5.4.2.8). Catalysed by phosphomannomutase: algC (INE87_00216).
3. D-Mannose 1-phosphate <=> GDP-mannose. GTP + D-Mannose 1-phosphate <=> Diphosphate + GDP-mannose (R00885, EC 2.7.7.13). Catalysed by mannose-1-phosphate guanylyltransferase: rfbM_1 (INE87_01057), rfbM_2 (INE87_02887); mannose-1-phosphate guanylyltransferase / mannose-6-phosphate isomerase: manC1.

UDP-Galf biosynthesis, UDP-Glc => UDP-Galf (module M01004, complete in this genome):
1. UDP-glucose <=> UDP-alpha-D-galactose (R00291, EC 5.1.3.2). Catalysed by UDP-glucose 4-epimerase: galE (INE87_01718).
2. UDP-alpha-D-galactose <=> UDP-alpha-D-galactofuranose (R00505, EC 5.4.99.9). Catalysed by UDP-galactopyranose mutase: glf (INE87_01081).

GDP-L-Fuc biosynthesis, L-Fuc => GDP-L-Fuc (module M01001, complete in this genome):
1. L-Fucose => L-Fucose 1-phosphate. ATP + L-Fucose <=> ADP + L-Fucose 1-phosphate (R03161, EC 2.7.1.52). Catalysed by fucokinase / fucose-1-phosphate guanylyltransferase: INE87_01603.
2. L-Fucose 1-phosphate <=> GDP-L-fucose. GTP + L-Fucose 1-phosphate <=> Diphosphate + GDP-L-fucose (R01951, EC 2.7.7.30). Catalysed by fucokinase / fucose-1-phosphate guanylyltransferase: INE87_01603.

UDP-Glc biosynthesis, Glc => UDP-Glc (module M00549, partly present):
1. alpha-D-Glucose => alpha-D-Glucose 6-phosphate. ATP + alpha-D-Glucose <=> ADP + alpha-D-Glucose 6-phosphate (R01786, EC 2.7.1.2). Catalysed by glucokinase: glcK (INE87_01952).
2. alpha-D-Glucose 6-phosphate <=> D-Glucose 1-phosphate. D-Glucose 1-phosphate <=> alpha-D-Glucose 6-phosphate (R00959, EC 5.4.2.2). Catalysed by phosphoglucomutase: pgcA (INE87_03723).
3. D-Glucose 1-phosphate <=> UDP-glucose. Reaction R00289. No gene is listed for this step.

Further reactions:
- UDP-N-acetyl-alpha-D-glucosamine => UDP-N-acetyl-3-(1-carboxyvinyl)-D-glucosamine. Phosphoenolpyruvate + UDP-N-acetyl-alpha-D-glucosamine <=> UDP-N-acetyl-3-(1-carboxyvinyl)-D-glucosamine + Orthophosphate (R00660, EC 2.5.1.7). Catalysed by UDP-N-acetylglucosamine 1-carboxyvinyltransferase: murA (INE87_01750).
- UDP-N-acetyl-3-(1-carboxyvinyl)-D-glucosamine => UDP-N-acetylmuramate. UDP-N-acetylmuramate + NAD+ <=> UDP-N-acetyl-3-(1-carboxyvinyl)-D-glucosamine + NADH + H+ (R03191, EC 1.3.1.98). Catalysed by UDP-N-acetylmuramate dehydrogenase: murB (INE87_00181).
- UDP-N-acetyl-3-(1-carboxyvinyl)-D-glucosamine => UDP-N-acetylmuramate. UDP-N-acetylmuramate + NADP+ <=> UDP-N-acetyl-3-(1-carboxyvinyl)-D-glucosamine + NADPH + H+ (R03192, EC 1.3.1.98). Catalysed by UDP-N-acetylmuramate dehydrogenase: murB.
- UDP-glucose => UDP-glucuronate. UDP-glucose + H2O + 2 NAD+ <=> UDP-glucuronate + 2 NADH + 2 H+ (R00286, EC 1.1.1.22). Catalysed by UDPglucose 6-dehydrogenase: ugd (INE87_00407), tuaD (INE87_02404).
- alpha-D-Galactose => alpha-D-Galactose 1-phosphate. ATP + alpha-D-Galactose <=> ADP + alpha-D-Galactose 1-phosphate (R01092, EC 2.7.1.6). Catalysed by galactokinase: galK (INE87_01214).
- D-Glucosamine 6-phosphate => D-Fructose 6-phosphate. D-Glucosamine 6-phosphate + H2O <=> D-Fructose 6-phosphate + Ammonia (R00765, EC 3.5.99.6). Catalysed by glucosamine-6-phosphate deaminase: INE87_01686, nagB (INE87_02087), INE87_02564.
- UDP-N-acetyl-alpha-D-glucosamine <=> UDP-N-acetyl-D-galactosamine (R00418, EC 5.1.3.7). Catalysed by UDP-N-acetylglucosamine/UDP-N-acetyl-alpha-D-glucosaminouronate 4-epimerase: wbgU (INE87_03953).
- UDP-N-acetyl-alpha-D-glucosamine <=> UDP-N-acetyl-D-mannosamine (R00420, EC 5.1.3.14). Catalysed by UDP-N-acetylglucosamine 2-epimerase (non-hydrolysing): wecB_1 (INE87_01504), wecB_2 (INE87_01600).
- N-Acetyl-D-glucosamine <=> N-Acetyl-D-mannosamine (R01207, EC 5.1.3.8). Catalysed by N-acylglucosamine 2-epimerase: ce (INE87_02674).
- N-Acetyl-D-glucosamine 6-phosphate => D-Glucosamine 6-phosphate. N-Acetyl-D-glucosamine 6-phosphate + H2O <=> D-Glucosamine 6-phosphate + Acetate (R02059, EC 3.5.1.25). Catalysed by N-acetylglucosamine-6-phosphate deacetylase: nagA_2 (INE87_01687), nagA_3 (INE87_01688), nagA_4 (INE87_02565).
- Chitobiose => N-Acetyl-D-glucosamine. Chitobiose + H2O <=> 2 N-Acetyl-D-glucosamine (R00022, EC 3.2.1.52). Catalysed by hexosaminidase: INE87_00107, INE87_00613, INE87_02122, INE87_02501, exoI (INE87_02707), INE87_03042, INE87_03076, INE87_03108.
- N-Acetylmuramic acid 6-phosphate <=> N-Acetyl-D-glucosamine 6-phosphate. (R)-Lactate + N-Acetyl-D-glucosamine 6-phosphate <=> N-Acetylmuramic acid 6-phosphate + H2O (R08555, EC 4.2.1.126). Catalysed by N-acetylmuramic acid 6-phosphate etherase: murQ (INE87_01810).
- alpha-D-Glucose 6-phosphate <=> beta-D-Fructose 6-phosphate (R02740, EC 5.3.1.9). Catalysed by glucose-6-phosphate isomerase: pgi (INE87_01423).
- alpha-D-Glucose 6-phosphate <=> D-Fructose 6-phosphate (R13199, EC 5.3.1.9). Catalysed by glucose-6-phosphate isomerase: pgi.
- D-Glucose 1-phosphate => dTDP-glucose. dTTP + D-Glucose 1-phosphate <=> Diphosphate + dTDP-glucose (R02328, EC 2.7.7.24). Catalysed by glucose-1-phosphate thymidylyltransferase: rffH (INE87_00073).
- UDP-L-arabinose <=> UDP-L-arabinofuranose (R09009, EC 5.4.99.9). Catalysed by UDP-galactopyranose mutase: glf.
- Arabinan => L-Arabinose. Arabinan + H2O <=> Arabinan + L-Arabinose (R01762, EC 3.2.1.55). Catalysed by alpha-L-arabinofuranosidase: abf2 (INE87_01472).
- D-Fructose => D-Fructose 6-phosphate. ATP + D-Fructose <=> ADP + D-Fructose 6-phosphate (R00760, EC 2.7.1.4). Catalysed by fructokinase: pfkB_1 (INE87_01403), scrK (INE87_02721), pfkB_2 (INE87_02877).

Modules complete in this genome:
- UDP-Galf biosynthesis, UDP-Glc => UDP-Galf (M01004)
- GDP-L-Fuc biosynthesis, L-Fuc => GDP-L-Fuc (M01001)
- GDP-Man biosynthesis, Fru-6P => GDP-Man (M01000)
